Organism: Variovorax guangxiensis. Proteins placed by automatic annotation (unreviewed entries).

Member: long-chain-acyl-CoA dehydrogenase (EC 1.3.8.8); medium-chain acyl-CoA dehydrogenase (EC 1.3.8.7). Genes: GGD71_000907 (A0A840FLP0)
  a long-chain 2,3-saturated fatty acyl-CoA + oxidized [electron-transfer flavoprotein] + H(+) = a long-chain (2E)-enoyl-CoA + reduced [electron-transfer flavoprotein] [RHEA:17721]
  a medium-chain 2,3-saturated fatty acyl-CoA + oxidized [electron-transfer flavoprotein] + H(+) = a medium-chain (2E)-enoyl-CoA + reduced [electron-transfer flavoprotein] [RHEA:14477]
Member: 3-hydroxyacyl-CoA dehydrogenase (EC 1.1.1.35). Genes: EAH82_08180 (A0A502DVS7), EAH82_02325 (A0A502E0A3), GGD71_000161 (A0A840FG67), GGD71_000117 (A0A840FJI1), GGD71_002295 (A0A840FN12)
  a (3S)-3-hydroxyacyl-CoA + NAD(+) = a 3-oxoacyl-CoA + NADH + H(+) [RHEA:22432]
Other members. Genes: GGD71_002861 (A0A840FY69)

Pathway: fatty acid beta-oxidation (lipid metabolism) in Variovorax guangxiensis.
